Thiamine diphosphate biosynthesis in Isoalcanivorax pacificus W11-5

Class: Cofactor biosynthesis. Proteins placed by automatic annotation (unreviewed entries).

Sub-pathway: thiamine phosphate from 4-amino-2-methyl-5-diphosphomethylpyrimidine and 4-methyl-5-(2-phosphoethyl)-thiazole
Step 1 of 1: thiamine phosphate synthase (EC 2.5.1.3). Genes: thiE (S7S_02620, A0A0B4XIU5)
  4-methyl-5-(2-phosphooxyethyl)-thiazole + 4-amino-2-methyl-5-(diphosphooxymethyl)pyrimidine + H(+) = thiamine phosphate + diphosphate [RHEA:22328]
  2-[(2R,5Z)-2-carboxy-4-methylthiazol-5(2H)-ylidene]ethyl phosphate + 4-amino-2-methyl-5-(diphosphooxymethyl)pyrimidine + 2 H(+) = thiamine phosphate + CO2 + diphosphate [RHEA:47844]
  2-(2-carboxy-4-methylthiazol-5-yl)ethyl phosphate + 4-amino-2-methyl-5-(diphosphooxymethyl)pyrimidine + 2 H(+) = thiamine phosphate + CO2 + diphosphate [RHEA:47848]

Sub-pathway: thiamine diphosphate from thiamine phosphate
Step 1 of 1: thiamine-phosphate kinase (EC 2.7.4.16). Genes: thiL (S7S_15545, A0A0B4XQS1)
  thiamine phosphate + ATP = thiamine diphosphate + ADP [RHEA:15913]

Not placed at a step:
Member: phosphomethylpyrimidine synthase (EC 4.1.99.17). Genes: thiC (S7S_02340, A0A0B4XJM3)
  5-amino-1-(5-phospho-beta-D-ribosyl)imidazole + S-adenosyl-L-methionine = 4-amino-2-methyl-5-(phosphooxymethyl)pyrimidine + CO + 5'-deoxyadenosine + formate + L-methionine + 3 H(+) [RHEA:24840]
Member: thiazole synthase (EC 2.8.1.10). Genes: thiG (S7S_00695, A0A0B4XJ22)
  [ThiS sulfur-carrier protein]-C-terminal-Gly-aminoethanethioate + 2-iminoacetate + 1-deoxy-D-xylulose 5-phosphate = [ThiS sulfur-carrier protein]-C-terminal Gly-Gly + 2-[(2R,5Z)-2-carboxy-4-methylthiazol-5(2H)-ylidene]ethyl phosphate + 2 H2O + H(+) [RHEA:26297]
Other members. Genes: S7S_02625 (A0A0B4XKS8)
